Organism: Solanum tuberosum
Source: MapMan bin assignment (PLAZA 5.0)

Genes assigned to this bin (1):
- LOC102579009 (photosynthetic NDH subunit of lumenal location 2, chloroplastic)

MapMan bin: Photosynthesis > photophosphorylation > chlororespiration > NADH dehydrogenase-like (NDH) complex > lumen subcomplex L > component PnsL2/PQL1
Identifier: 1.1.8.1.4.2
Parent bin: Photosynthesis > photophosphorylation > chlororespiration > NADH dehydrogenase-like (NDH) complex > lumen subcomplex L
